A KEGG organism pathway
Organism: Mycobacterium ulcerans (Prokaryotes > Bacteria > Actinomycetota > Mycobacterium)
The steps and any description are KEGG's general ones. This genome's genes are matched to them by orthology.

Reactions:
  5-Fluoromuconolactone => 2-Maleylacetate. 5-Fluoromuconolactone + H2O <=> 2-Maleylacetate + Hydrofluoric acid (R08120, EC 3.1.1.45). Catalysed by carboxymethylenebutenolidase: MUL_2272, MUL_2177, MUL_2786.
  4-Fluoromuconolactone => 2-Maleylacetate. 4-Fluoromuconolactone + H2O <=> 2-Maleylacetate + Hydrofluoric acid (R08121, EC 3.1.1.45). Catalysed by carboxymethylenebutenolidase: MUL_2272, MUL_2177, MUL_2786.

Name of this pathway: Fluorobenzoate degradation - Mycobacterium ulcerans
KEGG pathway mul00364
Class: Metabolism > Xenobiotics biodegradation and metabolism
